L-threonine biosynthesis in Cuniculiplasma divulgatum

Class: Amino-acid biosynthesis. Proteins placed by automatic annotation (unreviewed entries).

Sub-pathway: L-threonine from L-aspartate
Step 4 of 5: homoserine kinase (EC 2.7.1.39). Genes: thrB (CPM_0698, A0A1R4A6E9)
  L-homoserine + ATP = O-phospho-L-homoserine + ADP + H(+) [RHEA:13985]

Not placed at a step:
Other members. Genes: CPM_0590 (A0A1N5TK36)
